Propanoate degradation in Nocardioides agri

Class: Organic acid metabolism. Proteins placed by automatic annotation (unreviewed entries).

Member: aconitate hydratase (EC 4.2.1.3). Genes: acnA (GON03_20730, A0A6L6XXU1)
  citrate = D-threo-isocitrate [RHEA:10336]
Member: 3-isopropylmalate dehydratase (EC 4.2.1.33). Genes: leuC (GON03_04180, A0A6L6XNQ1)
  (2R,3S)-3-isopropylmalate = (2S)-2-isopropylmalate [RHEA:32287]
